MapMan bin: Redox homeostasis > controlled reactive oxygen generation
Species: Aquilegia oxysepala
Database: MapMan bin assignment (PLAZA 5.0)
Identifier: 10.1
Parent bin: Redox homeostasis
Child terms with annotated genes: Redox homeostasis > controlled reactive oxygen generation > NADPH-oxidase (Rboh) (6); Redox homeostasis > controlled reactive oxygen generation > xanthine dehydrogenase (1)

Redox homeostasis > controlled reactive oxygen generation > NADPH-oxidase (Rboh) (6):
Aqoxy2G00852, Aqoxy3G03696, Aqoxy5G02967, Aqoxy7G04137, Aqoxy5G04070, Aqoxy5G00711

Redox homeostasis > controlled reactive oxygen generation > xanthine dehydrogenase (1):
Aqoxy1G00274
